A KEGG organism pathway
Organism: Vibrio cidicii (Prokaryotes > Bacteria > other Gammaproteobacteria > Vibrio)
Projected from a reference pathway through KEGG orthologs, so not all of it need apply to this organism.
Only part of this genome's gene assignments is listed here.

[Reactions]
  L-Arginine <=> D-Arginine (R00567, EC 5.1.1.10). Catalysed by amino-acid racemase: alr (ACSEYT_17445).
  L-Glutamine <=> D-Glutamine (R00579, EC 5.1.1.10). Catalysed by amino-acid racemase: alr.
  D-Glutamine => D-Glutamate. D-Glutamine + H2O <=> D-Glutamate + Ammonia (R01579, EC 3.5.1.2). Catalysed by glutaminase: glsB (ACSEYT_02090).
  D-Glutamate => UDP-N-acetylmuramoyl-L-alanyl-D-glutamate. ATP + UDP-N-acetylmuramoyl-L-alanine + D-Glutamate <=> ADP + Orthophosphate + UDP-N-acetylmuramoyl-L-alanyl-D-glutamate (R02783, EC 6.3.2.9). Catalysed by UDP-N-acetylmuramoylalanine--D-glutamate ligase: murD (ACSEYT_12285).
  L-Serine <=> D-Serine (R00589, EC 5.1.1.10). Catalysed by amino-acid racemase: alr.
  L-Ornithine <=> D-Ornithine (R00672, EC 5.1.1.10). Catalysed by amino-acid racemase: alr.
  L-Cysteine <=> D-Cysteine (R00903, EC 5.1.1.10). Catalysed by amino-acid racemase: alr.
  LL-2,6-Diaminoheptanedioate <=> meso-2,6-Diaminoheptanedioate (R02735, EC 5.1.1.7). Catalysed by diaminopimelate epimerase: dapF (ACSEYT_14365).
  L-Lysine <=> D-Lysine (R00460, EC 5.1.1.10). Catalysed by amino-acid racemase: alr.

The pathway described above: D-Amino acid metabolism - Vibrio cidicii
KEGG pathway vcid00470
Class: Metabolism > Metabolism of other amino acids
